TCA Cycle - Practice (PW012856)

Organism: Escherichia coli (strain K12)
Category: Metabolic

Summary:
The citric acid cycle, which is also known as the tricarboxylic acid (TCA) cycle or the Krebs cycle, is a collection of 9 enzyme-catalyzed chemical reactions that occurs in all living cells undergoing aerobic respiration. The citric acid cycle itself was officially identified in 1937 by Hans Adolf Krebs, who received the Nobel Prize for this discovery in 1953. In eukaryotes, the citric acid cycle occurs in the mitochondria. In prokaryotes, the TCA cycle occurs in the cytoplasm. The TCA cycle starts with acetyl-CoA, which is the “fuel” for the entire cycle. This important molecule is formed from the breakdown of glycogen (a stored form of glucose), fats, and many amino acids. At the start of the cycle, acetyl-CoA first transfers its 2-carbon acetyl group to the 4-carbon acceptor compound called oxaloacetate to form the 6-carbon compound (citrate) for which the cycle is named. The resulting citrate molecule then goes through a series of chemical transformations, whereby it loses one carboxyl group (leading to the 5-carbon compound called alpha-ketoglutarate) and then a second carboxyl group (leading to the 4-carbon compound called succinate). Succinate molecule is further oxidized to fumarate, then malate and finally oxaloacetate. The regeneration of the 4-carbon oxaloacetate, allows the TCA cycle to continue. Most of the energy generated by the oxidation steps in the TCA cycle is transferred as energy-rich electrons to NAD+, forming NADH. For each acetyl group that enters the citric acid cycle, three molecules of NADH are produced.

Proteins:
Citrate synthase monomer (gltA, P0ABH7)

Compounds and other labels in the diagram:
Acetyl-CoA; Citric acid; Coenzyme A; Hydrogen Ion; Oxalacetic acid; Water

Reactions among these elements:
1. Oxalacetic acid + Water + Acetyl-CoA => Citric acid + Coenzyme A + Hydrogen Ion; enzyme: citrate synthase (gltA)
2. Oxalacetic acid => Citric acid

References:
PMID 13152052